# Bacterial secretion system - Citrobacter amalonaticus Y19
KEGG pathway cama03070
Organism: Citrobacter amalonaticus Y19 (Prokaryotes > Bacteria > Enterobacteria > Citrobacter)
Genes are placed on KEGG's reference pathway by orthology. The organism may not use every step.
Class: Environmental Information Processing > Membrane transport

Genes
F384_25060: hypothetical protein [K12340]
F384_04065: general secretion pathway protein GspD [K02453]
F384_04060: general secretion pathway protein GspC [K02452]
F384_04075: type II secretion protein F [K02455]
F384_04080: general secretion pathway protein GspG [K02456]
F384_04085: general secretion pathway protein GspH [K02457]
F384_04090: general secretion pathway protein GspI [K02458]
F384_04095: general secretion pathway protein GspJ [K02459]
F384_04100: general secretion pathway protein GspK [K02460]
F384_04105: general secretion pathway protein GspL [K02461]
F384_04070: general secretion pathway protein GspE [K02454; EC 7.4.2.8]
F384_23255: pilus assembly protein [K02454; EC 7.4.2.8]
F384_25430: pilus assembly protein [K02454; EC 7.4.2.8]
F384_04115: general secretion pathway protein GspO [K02464; EC 3.4.23.43, 2.1.1.-]
F384_23275: peptidase [K02464; EC 3.4.23.43, 2.1.1.-]
F384_25450: peptidase [K02464; EC 3.4.23.43, 2.1.1.-]
secD (F384_01760): preprotein translocase subunit SecD [K03072]
F384_01765: preprotein translocase subunit SecF [K03074]
secE (F384_21905): preprotein translocase subunit SecE [K03073]
secG (F384_17500): preprotein translocase subunit SecG [K03075]
secY (F384_18115): preprotein translocase subunit SecY [K03076]
yajC (F384_01755): preprotein translocase subunit YajC [K03210]
F384_20230: membrane protein insertase [K03217]
secA (F384_00495): preprotein translocase subunit SecA [K03070; EC 7.4.2.8]
F384_00490: SecA regulator SecM [K13301]
F384_18790: cell division protein FtsY [K03110]
F384_19510: preprotein translocase subunit SecB [K03071]
F384_14310: signal recognition particle [K03106; EC 3.6.5.4]
F384_20790: hypothetical protein [K03116]
F384_20795: preprotein translocase [K03117]
F384_20800: twin-arginine protein translocation system subunit TatC [K03118]
tatE (F384_02780): preprotein translocase subunit SecE [K03425]
F384_26550: hypothetical protein [K12342]
F384_10125: transglycosylase [K03194]
F384_10130: conjugal transfer protein [K03197]
F384_10140: Minor pilin of type IV secretion complex (VirB5) [K03200]
F384_10165: type VI secretion protein [K03204]
F384_10150: conjugal transfer protein TrbL [K03201]
F384_10160: membrane protein [K03203]
F384_10170: membrane protein [K03195]
F384_10135: ATPase [K03199; EC 7.4.2.8]
F384_10175: ATPase [K03196; EC 7.4.2.8]
F384_11185: hypothetical protein [K11904]
F384_16395: type IV secretion protein Rhs [K11904]
F384_16425: type VI secretion effector protein (Hcp) [K11903]
F384_16455: hypothetical protein [K11891]
F384_16450: T6SS protein Cts2U [K11892]
F384_16405: ATPase [K11907]
